One subsystem of Minicystis-rosea (paromita98/RECONSTRUCTION-OF-GENOME-SCALE-METABOLIC-MODEL), a genome-scale metabolic model of Minicystis rosea: 10 reactions and 6 genes.

- H2O + NAD + HYXN <=> H+ + NADH + XAN in the cytosol. hypoxanthine:NAD+ oxidoreductase (EC 1.17.1.4, 1.1.1.204), encoded by NZ_CP016211_1_11431997_11434216 or NZ_CP016211_1_12475762_12473582 or NZ_CP016211_1_14297554_14296148.
- H2O + NAD + XAN <=> H+ + NADH + Urate in the cytosol. xanthine:NAD+ oxidoreductase (EC 1.17.1.4, 1.1.1.204), encoded by NZ_CP016211_1_11431997_11434216 or NZ_CP016211_1_12475762_12473582.
- H2O + O2 + XAN => H2O2 + Urate in the cytosol. Xanthine:oxygen oxidoreductase (EC 1.17.3.2, 1.1.3.22), encoded by (NZ_CP016211_1_14296114_14293847 or NZ_CP016211_1_4809858_4812113) and NZ_CP016211_1_14297587_14296199.
- H2O + O2 + HYXN => H2O2 + XAN in the cytosol. Hypoxanthine:oxygen oxidoreductase (EC 1.17.3.2, 1.1.3.22), encoded by (NZ_CP016211_1_14296114_14293847 or NZ_CP016211_1_4809858_4812113) and NZ_CP016211_1_14297587_14296199.
- H2O + O2 + 1-Methylxanthine => H2O2 + 1-Methyluric acid in the cytosol. 1-methylxanthine:oxygen oxidoreductase (EC 1.17.3.2, 1.1.3.22), encoded by (NZ_CP016211_1_14296114_14293847 or NZ_CP016211_1_4809858_4812113) and NZ_CP016211_1_14297587_14296199.
- H2O + O2 + Paraxanthine => H2O2 + 1,7-Dimethyluric acid in the cytosol. 1,7-dimethylxanthine:oxygen oxidoreductase (EC 1.17.3.2, 1.1.3.22), encoded by (NZ_CP016211_1_14296114_14293847 or NZ_CP016211_1_4809858_4812113) and NZ_CP016211_1_14297587_14296199.
- H2O + O2 + Theobromine => H2O2 + 3,7-Dimethyluric acid in the cytosol. 3,7-dimethylxanthine:oxygen oxidoreductase (EC 1.17.3.2, 1.1.3.22), encoded by (NZ_CP016211_1_14296114_14293847 or NZ_CP016211_1_4809858_4812113) and NZ_CP016211_1_14297587_14296199.
- H2O + O2 + 7-Methylxanthine => H2O2 + 7-Methyluric acid in the cytosol. 7-methylxanthine:oxygen oxidoreductase (EC 1.17.3.2, 1.1.3.22), encoded by (NZ_CP016211_1_14296114_14293847 or NZ_CP016211_1_4809858_4812113) and NZ_CP016211_1_14297587_14296199.
- 2 H2O + 2 O2 + Mercaptopurine => 2 H2O2 + 6-Thiourate in the cytosol. 6-mercaptopurin:oxygen oxidoreductase (EC 1.17.3.2, 1.1.3.22), encoded by (NZ_CP016211_1_14296114_14293847 or NZ_CP016211_1_4809858_4812113) and NZ_CP016211_1_14297587_14296199.
- H+ + H2O + O2 + 4-Imidazolone-5-propanoate => H2O2 + Hydantoin-propionate in the cytosol. 4-imidazolone-5-propanoate:oxygen oxidoreductase (EC 1.17.3.2, 1.1.3.22), encoded by (NZ_CP016211_1_14296114_14293847 or NZ_CP016211_1_4809858_4812113) and NZ_CP016211_1_14297587_14296199.

Subsystem: theophylline degradation